Sterol biosynthesis in Trema orientale

Class: Steroid biosynthesis. Proteins placed by automatic annotation (unreviewed entries).

Member: 24-methylenesterol C-methyltransferase (EC 2.1.1.143). Genes: TorRG33x02_103590 (A0A2P5F871)
  24-methylidenelophenol + S-adenosyl-L-methionine = (Z)-24-ethylidenelophenol + S-adenosyl-L-homocysteine + H(+) [RHEA:21044]
